Valine, leucine and isoleucine degradation in Salinisphaera hydrothermalis C41B8
Subsystem of EMBL GEMs Salinisphaera hydrothermalis C41B8, a genome-scale metabolic model of Salinisphaera hydrothermalis C41B8. It holds 5 reactions and 2 genes.
The model file names no subsystems; reactions are grouped by the subsystem or pathway that their identifiers have in BiGG, VMH, KEGG or MetaCyc, so a group may be only a fragment of its pathway.

reaction | equation | compartment | EC | gene rule | PMID
ECOAH12: 3-hydroxyacyl-CoA dehydratase (3-hydroxyisobutyryl-CoA) (mitochondria) | H2O + 2-Methylprop-2-enoyl-CoA => (S)-3-Hydroxyisobutyryl-CoA | cytosol | 4.2.1.17 | - | -
ECOAH9ir: 2 Methylprop 2 enoyl CoA  2 Methylbut 2 enoyl CoA | H2O + Trans-2-Methylbut-2-enoyl-CoA <=> (S)-3-Hydroxy-2-methylbutyryl-CoA | cytosol | 4.2.1.17 | WP_037336529.1 | -
HACD9: 3 hydroxyacyl CoA dehydrogenase  2 Methylacetoacetyl CoA | NAD+ + (S)-3-Hydroxy-2-methylbutyryl-CoA <=> H+ + NADH + 2-Methyl-3-acetoacetyl-CoA | cytosol | 1.1.1.35 | - | -
MACCOAT: 2-Methylacetyl-CoA thiolase | CoA + 2-Methyl-3-acetoacetyl-CoA => Acetyl-CoA + Propanoyl-CoA | cytosol | 2.3.1.9 | WP_037333986.1 | -
OIVD3: 2-oxoisovalerate dehydrogenase (acylating; 3-methyl-2-oxopentanoate) | (S)-3-Methyl-2-oxopentanoate + CoA + NAD+ => CO2 + NADH + 2-Methylbutanoyl-CoA | cytosol | 1.2.1.25 | - | -